S-adenosyl-L-methionine biosynthesis in Cloacibacterium normanense

Class: Amino-acid biosynthesis. Proteins placed by automatic annotation (unreviewed entries).

Sub-pathway: S-adenosyl-L-methionine from L-methionine
Step 1 of 1: methionine adenosyltransferase (EC 2.5.1.6). Genes: metK (BHF72_0605, A0A1E5UBF2)
  L-methionine + ATP + H2O = S-adenosyl-L-methionine + phosphate + diphosphate [RHEA:21080]
